Glycine, serine and threonine metabolism - Candidatus Zinderia insecticola
KEGG pathway zin00260
Organism: Candidatus Zinderia insecticola (Prokaryotes > Bacteria > Betaproteobacteria > Zinderia)
Derived from the reference map by orthology, which does not show that the pathway is active here.
Only part of this genome's gene assignments is listed here.
Class: Metabolism > Amino acid metabolism

## Reactions
* Dihydrolipoylprotein => Lipoylprotein. Dihydrolipoylprotein + NAD+ <=> Lipoylprotein + NADH + H+ (R03815, EC 1.8.1.4). Catalysed by dihydrolipoyl dehydrogenase: lpd (ZICARI_165).
* L-Serine => L-Tryptophan. L-Serine + Indoleglycerol phosphate <=> L-Tryptophan + D-Glyceraldehyde 3-phosphate + H2O (R02722, EC 4.2.1.20). Catalysed by tryptophan synthase alpha chain: trpA (ZICARI_087); tryptophan synthase beta chain: trpB (ZICARI_088).
